One subsystem of 293424.8 (emmamglass/bacterialvaginosis_interactions), a genome-scale metabolic model of uncultured Gardnerella sp.: 4 reactions and 4 genes.
The model file names no subsystems; reactions are grouped by the subsystem or pathway that their identifiers have in BiGG, VMH, KEGG or MetaCyc, so a group may be only a fragment of its pathway.
Identifiers like gvh:HMPREF9231_0350 are KEGG genes, often of other species, which seem to stand in for this genome's matching genes.

1. ATP:D-fructose 6-phosphotransferase, EC 2.7.1.1, 2.7.1.4
   ATP + D-Fructose <-> ADP + H+ + 6-O-phosphonato-beta-D-fructofuranose  (cytosol)
   Genes: gvh:HMPREF9231_0350

2. Mannose-1-Phosphate Guanylyltransferase, EC 2.7.7.13
   D-Mannose1-phosphate + GTP -> GDP-mannose + PPi  (cytosol)
   Genes: ful:C4N20_04100

3. D-Mannose 6-phosphate 1,6-phosphomutase, EC 5.4.2.8
   D-Mannose1-phosphate <-> D-mannose-6-phosphate  (cytosol)
   Genes: gez:FE251_10270

4. D-Fructose 1-phosphate D-glyceraldehyde-3-phosphate-lyase, EC 4.1.2.13
   D-fructose-1-phosphate <-> D-Glyceraldehyde + Glycerone-phosphate  (cytosol)
   Genes: gva:HMPREF0424_0114

Genes: gvh:HMPREF9231_0350, ful:C4N20_04100, gez:FE251_10270, gva:HMPREF0424_0114

Subsystem: Fructose and mannose metabolism